A KEGG organism pathway
Organism: Haloarcula sp. JP-L23 (Prokaryotes > Archaea > Methanobacteriota > Haloarcula)
The steps and any description are KEGG's general ones. This genome's genes are matched to them by orthology.

## Reactions
  1D-myo-Inositol 3-phosphate => myo-Inositol. 1D-myo-Inositol 3-phosphate + H2O <=> myo-Inositol + Orthophosphate (R01187, EC 3.1.3.25). Catalysed by myo-inositol-1(or 4)-monophosphatase: G9465_12875.
  Inositol 1-phosphate => myo-Inositol. Inositol 1-phosphate + H2O <=> myo-Inositol + Orthophosphate (R01185, EC 3.1.3.25). Catalysed by myo-inositol-1(or 4)-monophosphatase: G9465_12875.
  2,4,6/3,5-Pentahydroxycyclohexanone <=> 3D-3,5/4-Trihydroxycyclohexane-1,2-dione. 2,4,6/3,5-Pentahydroxycyclohexanone <=> 3D-3,5/4-Trihydroxycyclohexane-1,2-dione + H2O (R02782, EC 4.2.1.44). Catalysed by inosose dehydratase: G9465_19915.
  3-Oxopropanoate => Acetyl-CoA. 3-Oxopropanoate + CoA + NAD+ <=> Acetyl-CoA + CO2 + NADH + H+ (R00705, EC 1.2.1.18, 1.2.1.27). Catalysed by malonate-semialdehyde dehydrogenase (acetylating) / methylmalonate-semialdehyde dehydrogenase: G9465_19990, G9465_23370.
  3-Oxopropanoate => Acetyl-CoA. 3-Oxopropanoate + CoA + NADP+ <=> Acetyl-CoA + CO2 + NADPH + H+ (R00706, EC 1.2.1.18). Catalysed by malonate-semialdehyde dehydrogenase (acetylating) / methylmalonate-semialdehyde dehydrogenase: G9465_19990, G9465_23370.
  Glycerone phosphate => D-Glyceraldehyde 3-phosphate. D-Glyceraldehyde 3-phosphate <=> Glycerone phosphate (R01015, EC 5.3.1.1). Catalysed by triosephosphate isomerase (TIM): tpiA (G9465_12115).
  myo-Inositol 4-phosphate => myo-Inositol. myo-Inositol 4-phosphate + H2O <=> myo-Inositol + Orthophosphate (R01186, EC 3.1.3.25). Catalysed by myo-inositol-1(or 4)-monophosphatase: G9465_12875.

## Compounds on the reference map, across all species
Acetyl-CoA; D-Glucose 6-phosphate; Glycerone phosphate; D-Glyceraldehyde 3-phosphate; myo-Inositol; D-Glucuronate; 3-Oxopropanoate; D-Tagaturonate; 1,2-Diacyl-sn-glycerol; 2,4,6/3,5-Pentahydroxycyclohexanone; Inositol 1-phosphate; 1-Phosphatidyl-D-myo-inositol; Phytic acid; 1D-myo-Inositol 1,4-bisphosphate; 1D-myo-Inositol 1,3,4-trisphosphate; D-myo-Inositol 1,4,5-trisphosphate; 1D-myo-Inositol 1,3,4,5-tetrakisphosphate; 1-Phosphatidyl-1D-myo-inositol 4-phosphate; 1D-myo-Inositol 1,3,4,5,6-pentakisphosphate; myo-Inositol 4-phosphate; D-Bornesitol; L-Bornesitol; 1D-myo-Inositol 3-phosphate; D-myo-Inositol 1,3-bisphosphate; D-myo-Inositol 3,4-bisphosphate; 3D-3,5/4-Trihydroxycyclohexane-1,2-dione; 1D-myo-Inositol 1,3,4,6-tetrakisphosphate; 1D-myo-Inositol 3,4,5,6-tetrakisphosphate; 1-Phosphatidyl-1D-myo-inositol 3-phosphate; D-myo-Inositol 1,2,4,5,6-pentakisphosphate; Inositol 1,2,3,5,6-pentakisphosphate; 1-Phosphatidyl-D-myo-inositol 4,5-bisphosphate; Phosphatidylinositol-3,4,5-trisphosphate; scyllo-Inositol; 2-Deoxy-5-keto-D-gluconic acid; 2-Deoxy-5-keto-D-gluconic acid 6-phosphate; 1-Phosphatidyl-1D-myo-inositol 3,4-bisphosphate; 1D-myo-Inositol 1,4,5,6-tetrakisphosphate; 1-Phosphatidyl-1D-myo-inositol 3,5-bisphosphate; 1-Phosphatidyl-1D-myo-inositol 5-phosphate; 5-Deoxy-D-glucuronate; CDP-1L-myo-inositol; Bis(1L-myo-inositol)-3,1'-phosphate 1-phosphate; 1D-chiro-Inositol; 1-Keto-D-chiro-inositol; 3-Dehydro-scyllo-inosose; 5-Dehydro-L-gluconate

The pathway described above: Inositol phosphate metabolism - Haloarcula sp. JP-L23
KEGG pathway halj00562
Class: Metabolism > Carbohydrate metabolism

## Related pathways
  Glycolysis / Gluconeogenesis; Citrate cycle (TCA cycle); Pentose and glucuronate interconversions; Glycerophospholipid metabolism
